L-alanine degradation via dehydrogenase pathway in Streptomyces cinnamoneus

Class: Amino-acid degradation. Proteins placed by automatic annotation (unreviewed entries).

Sub-pathway: NH(3) and pyruvate from L-alanine
Step 1 of 1: alanine dehydrogenase (EC 1.4.1.1). Genes: ald (BLA24_01555, A0A2G1XBK1)
  L-alanine + NAD(+) + H2O = pyruvate + NH4(+) + NADH + H(+) [RHEA:18405]
